MapMan bin: RNA biosynthesis > organelle machinery > RNA polymerase activities > plastid-encoded RNA polymerase (PEP) complex > regulatory co-factor components > component TAC17
Species: Citrus clementina
Database: MapMan bin assignment (PLAZA 5.0)
Identifier: 15.6.1.2.3.7
Parent bin: RNA biosynthesis > organelle machinery > RNA polymerase activities > plastid-encoded RNA polymerase (PEP) complex > regulatory co-factor components

Genes assigned to this bin (2):
- LOC18036880 (uncharacterized GTP-binding protein YjiA)
- LOC18040676 (uncharacterized GTP-binding protein YjiA)
